Arachidonic acid metabolism - Sphingomonas psychrotolerans
KEGG pathway sphc00590
Organism: Sphingomonas psychrotolerans (Prokaryotes > Bacteria > Alphaproteobacteria > Sphingomonas)
Derived from the reference map by orthology, which does not show that the pathway is active here.
Class: Metabolism > Lipid metabolism

Reactions:
- Phosphatidylcholine <=> Arachidonate. Phosphatidylcholine + H2O <=> 1-Acyl-sn-glycero-3-phosphocholine + Arachidonate (R01317, EC 3.1.1.4). Catalysed by phospholipase A1/A2: CVN68_13850.
- Leukotriene A4 => Leukotriene B4. Leukotriene A4 + H2O <=> Leukotriene B4 (R03057, EC 3.3.2.6). Catalysed by leukotriene-A4 hydrolase: CVN68_00620.
